Organism: Prevotella vespertina. Proteins placed by automatic annotation (unreviewed entries).

Member: tRNA (guanine(46)-N(7))-methyltransferase (EC 2.1.1.33). Genes: trmB (F0475_01790, A0A7C9MBU3)
  guanosine(46) in tRNA + S-adenosyl-L-methionine = N(7)-methylguanosine(46) in tRNA + S-adenosyl-L-homocysteine [RHEA:42708]

Pathway: N(7)-methylguanine-tRNA biosynthesis (trna modification) in Prevotella vespertina.
